A KEGG organism pathway
Organism: Saccharomonospora xinjiangensis (Prokaryotes > Bacteria > Actinomycetota > Saccharomonospora)
Genes are placed on KEGG's reference pathway by orthology. The organism may not use every step.

Reactions
L-Glutamate => L-Glutamyl 5-phosphate. ATP + L-Glutamate <=> ADP + L-Glutamyl 5-phosphate (R00239, EC 2.7.2.11). Catalysed by glutamate 5-kinase: proB (EYD13_06840).
L-Glutamyl 5-phosphate => L-Glutamate 5-semialdehyde. L-Glutamate 5-semialdehyde + Orthophosphate + NADP+ <=> L-Glutamyl 5-phosphate + NADPH + H+ (R03313, EC 1.2.1.41). Catalysed by glutamate-5-semialdehyde dehydrogenase: proA (EYD13_15780).

This pathway is Carbapenem biosynthesis - Saccharomonospora xinjiangensis.
KEGG pathway sacc00332
Class: Metabolism > Biosynthesis of other secondary metabolites
